A KEGG organism pathway
Organism: Parabacteroides merdae (Prokaryotes > Bacteria > Bacteroidota > Parabacteroides)
The steps and any description are KEGG's general ones. This genome's genes are matched to them by orthology.

## Reaction sequence 1
1) 3-Phospho-D-glycerate => 3-Phosphonooxypyruvate. 3-Phospho-D-glycerate + NAD+ <=> 3-Phosphonooxypyruvate + NADH + H+ (R01513, EC 1.1.1.95). Catalysed by D-3-phosphoglycerate dehydrogenase / 2-oxoglutarate reductase: INE87_01721.
2) 3-Phosphonooxypyruvate => O-Phospho-L-serine. O-Phospho-L-serine + 2-Oxoglutarate <=> 3-Phosphonooxypyruvate + L-Glutamate (R04173, EC 2.6.1.52). Catalysed by phosphoserine aminotransferase: serC (INE87_01722).
3) O-Phospho-L-serine => L-Serine. O-Phospho-L-serine + H2O <=> L-Serine + Orthophosphate (R00582, EC 3.1.3.3). Catalysed by phosphoserine phosphatase: serB2 (INE87_00650).

## Reaction sequence 2 (genes listed for only part of it)
1) D-Ribulose 5-phosphate + Formaldehyde => D-arabino-Hex-3-ulose 6-phosphate. Reaction R05338. No gene is listed for this step.
2) D-arabino-Hex-3-ulose 6-phosphate => D-Fructose 6-phosphate. Reaction R05339. No gene is listed for this step.
3) D-Fructose 6-phosphate => D-Fructose 1,6-bisphosphate. ATP + D-Fructose 6-phosphate <=> ADP + D-Fructose 1,6-bisphosphate (R00756, EC 2.7.1.11). Catalysed by 6-phosphofructokinase 1: pfkA_1 (INE87_00719), pfkA_2 (INE87_01974); ATP-dependent phosphofructokinase / diphosphate-dependent phosphofructokinase: pfkA2 (INE87_02485).
4) D-Fructose 1,6-bisphosphate <=> D-Glyceraldehyde 3-phosphate. D-Fructose 1,6-bisphosphate <=> Glycerone phosphate + D-Glyceraldehyde 3-phosphate (R01068, EC 4.1.2.13). Catalysed by fructose-bisphosphate aldolase, class II: fda (INE87_01586); fructose-bisphosphate aldolase, class I: fbaB_2 (INE87_01397).

## Further reactions
* Glycine => L-Serine. 5,10-Methylenetetrahydrofolate + Glycine + H2O <=> Tetrahydrofolate + L-Serine (R00945, EC 2.1.2.1). Catalysed by glycine hydroxymethyltransferase: glyA (INE87_00614).
* 2-Phospho-D-glycerate <=> Phosphoenolpyruvate. 2-Phospho-D-glycerate <=> Phosphoenolpyruvate + H2O (R00658, EC 4.2.1.11). Catalysed by enolase 1/2/3: eno (INE87_03211).
* Oxaloacetate => (S)-Malate. (S)-Malate + NAD+ <=> Oxaloacetate + NADH + H+ (R00342, EC 1.1.1.37). Catalysed by malate dehydrogenase: mdh_1 (INE87_00517), mdh_2 (INE87_03610).
* Acetate <=> Acetyl phosphate. ATP + Acetate <=> ADP + Acetyl phosphate (R00315, EC 2.7.2.1). Catalysed by acetate kinase: ackA (INE87_02919).
* Acetyl phosphate <=> Acetyl-CoA. Acetyl-CoA + Orthophosphate <=> CoA + Acetyl phosphate (R00230, EC 2.3.1.8). Catalysed by phosphate acetyltransferase: pta (INE87_02918).
* Acetate <=> Acetyl-CoA. ATP + Acetate + CoA <=> AMP + Diphosphate + Acetyl-CoA (R00235, EC 6.2.1.1). Catalysed by acetyl-CoA synthetase: acsA (INE87_01878).
* (2R)-O-Phospho-3-sulfolactate => (2R)-3-Sulfolactate. (2R)-O-Phospho-3-sulfolactate + H2O <=> (2R)-3-Sulfolactate + Orthophosphate (R05789, EC 3.1.3.71). Catalysed by 2-phosphosulfolactate phosphatase: INE87_01684.
* (2R)-3-Sulfolactate => 3-Sulfopyruvate. (2R)-3-Sulfolactate + NAD+ <=> 3-Sulfopyruvate + NADH + H+ (R07136, EC 1.1.1.37). Catalysed by malate dehydrogenase: mdh_1, mdh_2.
* D-Fructose 1,6-bisphosphate => D-Fructose 6-phosphate. D-Fructose 1,6-bisphosphate + H2O <=> D-Fructose 6-phosphate + Orthophosphate (R00762, EC 3.1.3.11). Catalysed by fructose-1,6-bisphosphatase III: fbp (INE87_01478).
* L-Serine => 5,10-Methylenetetrahydromethanopterin. L-Serine + 5,6,7,8-Tetrahydromethanopterin <=> 5,10-Methylenetetrahydromethanopterin + Glycine + H2O (R09099, EC 2.1.2.1). Catalysed by glycine hydroxymethyltransferase: glyA.
* 2-Phospho-D-glycerate <=> 3-Phospho-D-glycerate (R01518, EC 5.4.2.11, 5.4.2.12). Catalysed by 2,3-bisphosphoglycerate-dependent phosphoglycerate mutase: gpmA (INE87_00722); 2,3-bisphosphoglycerate-independent phosphoglycerate mutase: gpmI (INE87_02992); 2,3-bisphosphoglycerate-independent phosphoglycerate mutase: INE87_01484.

This pathway is Methane metabolism - Parabacteroides merdae.
KEGG pathway pmer00680
Class: Metabolism > Energy metabolism

## Modules complete in this genome
* Serine biosynthesis, glycerate-3P => serine (M00020)
